A KEGG organism pathway
Organism: Leptospira interrogans serovar Copenhageni (Prokaryotes > Bacteria > Spirochaetota > Leptospira)
Projected from a reference pathway through KEGG orthologs, so not all of it need apply to this organism.

Reactions
Acetoacetyl-CoA => Acetyl-CoA. 2 Acetyl-CoA <=> CoA + Acetoacetyl-CoA (R00238, EC 2.3.1.9). Catalysed by acetyl-CoA C-acetyltransferase: LIC_10974, LIC_13301.
[Dihydrolipoyllysine-residue succinyltransferase] S-glutaryldihydrolipoyllysine => Glutaryl-CoA. Glutaryl-CoA + Enzyme N6-(dihydrolipoyl)lysine <=> CoA + [Dihydrolipoyllysine-residue succinyltransferase] S-glutaryldihydrolipoyllysine (R02571, EC 2.3.1.61). Catalysed by 2-oxoglutarate dehydrogenase E2 component (dihydrolipoamide succinyltransferase): sucB (LIC_12476).
Enzyme N6-(dihydrolipoyl)lysine => Enzyme N6-(lipoyl)lysine. Enzyme N6-(dihydrolipoyl)lysine + NAD+ <=> Enzyme N6-(lipoyl)lysine + NADH + H+ (R07618, EC 1.8.1.4). Catalysed by dihydrolipoyl dehydrogenase: LIC_11159, lpdA (LIC_12475).
L-Lysine <=> (3S)-3,6-Diaminohexanoate (R00461, EC 5.4.3.2). Catalysed by lysine 2,3-aminomutase: LIC_11303, kamA (LIC_20230).
4-Trimethylammoniobutanal => 4-Trimethylammoniobutanoate. 4-Trimethylammoniobutanal + NAD+ + H2O <=> 4-Trimethylammoniobutanoate + NADH + H+ (R03283, EC 1.2.1.3). Catalysed by aldehyde dehydrogenase (NAD+): alkH (LIC_12761).

Compounds on the reference map, across all species
Acetyl-CoA; 2-Oxoglutarate; Glycine; Succinate; L-Lysine; Thiamin diphosphate; Butanoyl-CoA; Acetoacetate; 2-Oxoadipate; Acetoacetyl-CoA; L-Pipecolate; 5-Aminopentanoate; N6-(L-1,3-Dicarboxypropyl)-L-lysine; (S)-2,3,4,5-Tetrahydropyridine-2-carboxylate; Carnitine; Glutarate; Glutaryl-CoA; D-Lysine; Crotonoyl-CoA; L-2-Aminoadipate; 5-Aminopentanamide; (R)-2-Hydroxyglutarate; (3S)-3,6-Diaminohexanoate; (S)-3-Hydroxybutanoyl-CoA; 4-Trimethylammoniobutanal; 4-Trimethylammoniobutanoate; (3S,5S)-3,5-Diaminohexanoate; Procollagen 5-hydroxy-L-lysine; (3S)-3-Hydroxy-N6,N6,N6-trimethyl-L-lysine; Cadaverine; Protein lysine; N6-Acetyl-L-lysine; 5-Acetamidopentanoate; (S)-2-Hydroxyglutarate; 6-Amino-2-oxohexanoate; 5-Oxopentanoate; 5-Phosphooxy-L-lysine; (S)-5-Amino-3-oxohexanoic acid; N6,N6,N6-Trimethyl-L-lysine; D-Lysopine; L-2-Aminoadipate 6-semialdehyde; Delta1-Piperideine-2-carboxylate; 5-(D-Galactosyloxy)-L-lysine-procollagen; (2R,5S)-2,5-Diaminohexanoate; L-3-Aminobutyryl-CoA; Protein N6-methyl-L-lysine; Protein N6,N6-dimethyl-L-lysine; Protein N6,N6,N6-trimethyl-L-lysine; 6-Acetamido-2-oxohexanoate; 2-Amino-5-oxohexanoate; [Dihydrolipoyllysine-residue succinyltransferase] S-glutaryldihydrolipoyllysine; 5-Aminopentanal; Enzyme N6-(lipoyl)lysine; Enzyme N6-(dihydrolipoyl)lysine; L-Hydroxylysine; 4-Carboxy-1-hydroxybutyryl-ThPP

Name of this pathway: Lysine degradation - Leptospira interrogans serovar Copenhageni
KEGG pathway lic00310
Class: Metabolism > Amino acid metabolism

Related pathways
Citrate cycle (TCA cycle); Lysine biosynthesis; Biotin metabolism
